Organism: Erwinia psidii. Proteins placed by automatic annotation (unreviewed entries).

Member: 3-deoxy-manno-octulosonate-8-phosphatase (EC 3.1.3.45). Genes: kdsC (EB241_15405, A0A3N6SBL7)
  3-deoxy-alpha-D-manno-2-octulosonate-8-phosphate + H2O = 3-deoxy-alpha-D-manno-oct-2-ulosonate + phosphate [RHEA:11500]
Member: 3-deoxy-8-phosphooctulonate synthase (EC 2.5.1.55). Genes: kdsA (EB241_07740, A0A3N6RZE7)
  D-arabinose 5-phosphate + phosphoenolpyruvate + H2O = 3-deoxy-alpha-D-manno-2-octulosonate-8-phosphate + phosphate [RHEA:14053]
Member: UDP-glucuronic acid oxidase (UDP-4-keto-hexauronic acid decarboxylating) (EC 1.1.1.305); UDP-4-amino-4-deoxy-L-arabinose formyltransferase (EC 2.1.2.13). Genes: arnA (EB241_14915, A0A3N6UNK3)
  UDP-alpha-D-glucuronate + NAD(+) = UDP-beta-L-threo-pentopyranos-4-ulose + CO2 + NADH [RHEA:24702]
  UDP-4-amino-4-deoxy-beta-L-arabinose + (6R)-10-formyltetrahydrofolate = UDP-4-deoxy-4-formamido-beta-L-arabinose + (6S)-5,6,7,8-tetrahydrofolate + H(+) [RHEA:24706]
Member: UDP-4-amino-4-deoxy-L-arabinose aminotransferase (EC 2.6.1.87). Genes: arnB (EB241_14925, A0A3N6SFS0)
  UDP-4-amino-4-deoxy-beta-L-arabinose + 2-oxoglutarate = UDP-beta-L-threo-pentopyranos-4-ulose + L-glutamate [RHEA:24710]
Member: undecaprenyl-phosphate 4-deoxy-4-formamido-L-arabinose transferase (EC 2.4.2.53). Genes: arnC (EB241_14920, A0A3N6S8M8)
  UDP-4-deoxy-4-formamido-beta-L-arabinose + di-trans,octa-cis-undecaprenyl phosphate = 4-deoxy-4-formamido-alpha-L-arabinopyranosyl di-trans,octa-cis-undecaprenyl phosphate + UDP [RHEA:27722]
Member: 4-deoxy-4-formamido-L-arabinose-phosphoundecaprenol deformylase (EC 3.5.1.n3). Genes: arnD (EB241_14910, A0A3N6RWS5)
  4-deoxy-4-formamido-alpha-L-arabinopyranosyl di-trans,octa-cis-undecaprenyl phosphate + H2O = 4-amino-4-deoxy-alpha-L-arabinopyranosyl di-trans,octa-cis-undecaprenyl phosphate + formate [RHEA:27734]
Member: Kdo2-lipid IVA acyltransferase (EC 2.3.1.241). Genes: lpxL (EB241_19715, A0A3N6SG63)
  an alpha-Kdo-(2->4)-alpha-Kdo-(2->6)-lipid IVA + a fatty acyl-[ACP] = an alpha-Kdo-(2->4)-alpha-Kdo-(2->6)-(acyl)-lipid IVA + holo-[ACP] [RHEA:69396]
Member: acyl-Kdo2-lipid IVA acyltransferase (EC 2.3.1.243). Genes: msbB (EB241_05580, A0A3N6S109)
  an alpha-Kdo-(2->4)-alpha-Kdo-(2->6)-(acyl)-lipid IVA + a fatty acyl-[ACP] = an alpha-Kdo-(2->4)-alpha-Kdo-(2->6)-lipid A + holo-[ACP] [RHEA:69400]
Member: Kdo2-lipid IVA palmitoleoyltransferase (EC 2.3.1.242). Genes: lpxP (EB241_15125, A0A3N6SF69)
  an alpha-Kdo-(2->4)-alpha-Kdo-(2->6)-lipid IVA + a fatty acyl-[ACP] = an acyl-alpha-Kdo-(2->4)-alpha-Kdo-(2->6)-lipid IVA + holo-[ACP] [RHEA:74287]
Member: Kdo2-lipid A phosphotransferase (EC 2.7.4.29). Genes: lpxT (EB241_00645, A0A3N6S2K1)
  an alpha-Kdo-(2->4)-alpha-Kdo-(2->6)-lipid A + di-trans,octa-cis-undecaprenyl diphosphate = an alpha-D-Kdo-(2->4)-alpha-D-Kdo-(2->6)-lipid A 1-diphosphate + di-trans,octa-cis-undecaprenyl phosphate [RHEA:74291]
Other members. Genes: arnE (EB241_14900, A0A3N6SIV3), arnF (EB241_14895, A0A3N6UXG1)

Pathway: lipopolysaccharide biosynthesis (bacterial outer membrane biogenesis) in Erwinia psidii.
